Tetrahydrofolylpolyglutamate biosynthesis in Brachionus plicatilis

Class: Cofactor biosynthesis. Proteins placed by automatic annotation (unreviewed entries).

Member: tetrahydrofolate synthase (EC 6.3.2.17). Genes: BpHYR1_020395 (A0A3M7R6T2)
  (6S)-5,6,7,8-tetrahydrofolyl-(gamma-L-Glu)(n) + L-glutamate + ATP = (6S)-5,6,7,8-tetrahydrofolyl-(gamma-L-Glu)(n+1) + ADP + phosphate + H(+) [RHEA:10580]
